Phenylpropanoid biosynthesis in Culex quinquefasciatus
Subsystem of Path2Models BMID000000141277, a genome-scale metabolic model of Culex quinquefasciatus. It holds 3 reactions and 2 genes.
The model assigns no subsystems; reactions are grouped by the KEGG pathway of their KEGG reaction, so a group may be only a fragment of its pathway. Arrows are two-way because the pipeline did not curate directions.

reaction | equation | compartment | EC | gene rule | PMID
MNXR15520_i: Donor:hydrogen-peroxide oxidoreductase | 4-hydroxycinnamyl alcohol <=> p-hydroxyphenyl lignin | intracellular | 1.11.1.21, 1.11.1.7 | CpipJ_CPIJ008450 or CpipJ_CPIJ011296 | -
MNXR15083_i: Donor:hydrogen-peroxide oxidoreductase | coniferol <=> guaiacyl lignin | intracellular | 1.11.1.21, 1.11.1.7 | CpipJ_CPIJ008450 or CpipJ_CPIJ011296 | -
MNXR35951_i: Donor:hydrogen-peroxide oxidoreductase | sinapyl alcohol <=> syringal lignin | intracellular | 1.11.1.21, 1.11.1.7 | CpipJ_CPIJ008450 or CpipJ_CPIJ011296 | -

Genes: CpipJ_CPIJ008450, CpipJ_CPIJ011296